Disease: Early-Onset Progressive Encephalopathy with Brain Edema and/or Leukoencephalopathy 1
Species: Mus musculus
Database: Rat Genome Database disease ontology annotations
Description: An autosomal recessive severe neurometabolic disorder characterized by rapidly progressive neurologic deterioration that is usually associated with a febrile illness. Brain imaging shows multiple abnormalities, including brain edema and signal abnormalities in the cortical and subcortical regions. (OMIM)
Identifier: DOID:9008024
Synonyms: PEBEL1
Parent terms: is a Early-Onset Progressive Encephalopathy with Brain Edema and/or Leukoencephalopathy
Evidence codes: ISO sequence orthology

Genes annotated directly (1):
- Naxe (NAD(P)HX epimerase): ISO from OMIM; ISO from ClinVar PMID:25741868
